Pathway: Carbon fixation in photosynthetic organisms - Entomobacter blattae
KEGG pathway ebla00710
Organism: Entomobacter blattae (Prokaryotes > Bacteria > Alphaproteobacteria > Entomobacter)
Genes are placed on KEGG's reference pathway by orthology. The organism may not use every step.
Class: Metabolism > Energy metabolism

Reductive pentose phosphate cycle (Calvin cycle) (module M00165, partly present)
Step 1: CO2 + D-Ribulose 1,5-bisphosphate => 3-Phospho-D-glycerate. Reaction R00024. No gene is listed for this step.
Step 2: 3-Phospho-D-glycerate => 3-Phospho-D-glyceroyl phosphate. ATP + 3-Phospho-D-glycerate <=> ADP + 3-Phospho-D-glyceroyl phosphate (R01512, EC 2.7.2.3). Catalysed by phosphoglycerate kinase: pgk (JGUZn3_06730).
Step 3: 3-Phospho-D-glyceroyl phosphate => D-Glyceraldehyde 3-phosphate. D-Glyceraldehyde 3-phosphate + Orthophosphate + NAD+ <=> 3-Phospho-D-glyceroyl phosphate + NADH + H+ (R01061, EC 1.2.1.12). Catalysed by glyceraldehyde 3-phosphate dehydrogenase (phosphorylating): gap (JGUZn3_06740).
Step 4: D-Glyceraldehyde 3-phosphate <=> Glycerone phosphate (R01015, EC 5.3.1.1). Catalysed by triosephosphate isomerase (TIM): tpiA (JGUZn3_14900).
Step 5: D-Glyceraldehyde 3-phosphate + Glycerone phosphate => D-Fructose 1,6-bisphosphate. D-Fructose 1,6-bisphosphate <=> Glycerone phosphate + D-Glyceraldehyde 3-phosphate (R01068, EC 4.1.2.13). Catalysed by fructose-bisphosphate aldolase, class I: fbaB (JGUZn3_18090).
Step 6: D-Fructose 1,6-bisphosphate => D-Fructose 6-phosphate. Reaction R00762. No gene is listed for this step.
Step 7: D-Fructose 6-phosphate + D-Glyceraldehyde 3-phosphate <=> D-Erythrose 4-phosphate + D-Xylulose 5-phosphate (R01067, EC 2.2.1.1). Catalysed by transketolase: tkt (JGUZn3_02240).
Step 8: D-Erythrose 4-phosphate + Glycerone phosphate => Sedoheptulose 1,7-bisphosphate. Sedoheptulose 1,7-bisphosphate <=> Glycerone phosphate + D-Erythrose 4-phosphate (R01829, EC 4.1.2.13). Catalysed by fructose-bisphosphate aldolase, class I: fbaB.
Step 9: From the product of step 7: D-Erythrose 4-phosphate + D-Fructose 6-phosphate => Sedoheptulose 7-phosphate + D-Glyceraldehyde 3-phosphate. Sedoheptulose 7-phosphate + D-Glyceraldehyde 3-phosphate <=> D-Erythrose 4-phosphate + D-Fructose 6-phosphate (R08575, EC 2.2.1.2). Catalysed by transaldolase / glucose-6-phosphate isomerase: tal (JGUZn3_02230).
Step 10: From the product of step 8: Sedoheptulose 1,7-bisphosphate => Sedoheptulose 7-phosphate. Reaction R01845. No gene is listed for this step.
Step 11: Sedoheptulose 7-phosphate + D-Glyceraldehyde 3-phosphate <=> D-Ribose 5-phosphate + D-Xylulose 5-phosphate (R01641, EC 2.2.1.1). Catalysed by transketolase: tkt.
Step 12: D-Ribose 5-phosphate <=> D-Ribulose 5-phosphate (R01056, EC 5.3.1.6). Catalysed by ribose 5-phosphate isomerase A: rpiA (JGUZn3_02180); ribose 5-phosphate isomerase B: rpiB (JGUZn3_20250).
Step 13: From the product of step 11: D-Xylulose 5-phosphate => D-Ribulose 5-phosphate. D-Ribulose 5-phosphate <=> D-Xylulose 5-phosphate (R01529, EC 5.1.3.1). Catalysed by ribulose-phosphate 3-epimerase: rpe (JGUZn3_08890).
Step 14: D-Ribulose 5-phosphate => D-Ribulose 1,5-bisphosphate. Reaction R01523. No gene is listed for this step.

C4-dicarboxylic acid cycle, NADP - malic enzyme type (module M00172, partly present)
Step 1: Phosphoenolpyruvate => Oxaloacetate. Orthophosphate + Oxaloacetate <=> H2O + Phosphoenolpyruvate + CO2 (R00345, EC 4.1.1.31). Catalysed by phosphoenolpyruvate carboxylase: ppc (JGUZn3_16380).
Step 2: Oxaloacetate => (S)-Malate. Reaction R00343. No gene is listed for this step.
Step 3: (S)-Malate <=> Pyruvate + CO2. (S)-Malate + NADP+ <=> Pyruvate + CO2 + NADPH + H+ (R00216, EC 1.1.1.40). Catalysed by malate dehydrogenase (oxaloacetate-decarboxylating)(NADP+): maeB (JGUZn3_19360).
Step 4: Pyruvate => Phosphoenolpyruvate. Reaction R00206. No gene is listed for this step.
